A KEGG organism pathway
Organism: Bipolaris oryzae (Eukaryotes > Fungi > Ascomycetes > Dothideomycetes)
The steps and any description are KEGG's general ones. This genome's genes are matched to them by orthology.

## Reaction sequence 1
1. AMP => IMP. AMP + H2O <=> IMP + Ammonia (R00181, EC 3.5.4.6). Catalysed by AMP deaminase: COCMIDRAFT_108458.
2. IMP => Inosine. IMP + H2O <=> Inosine + Orthophosphate (R01126, EC 3.1.3.5, 3.1.3.99, 3.1.3.-). Catalysed by 5'/3'-nucleotidase: COCMIDRAFT_103915; IMP and pyridine-specific 5'-nucleotidase: COCMIDRAFT_1067.
3. From the substrate of step 1: AMP => Adenosine. AMP + H2O <=> Adenosine + Orthophosphate (R00183, EC 3.1.3.5). Catalysed by 5'/3'-nucleotidase: COCMIDRAFT_103915.
4. Adenosine => Inosine. Adenosine + H2O <=> Inosine + Ammonia (R01560, EC 3.5.4.4). Catalysed by adenosine deaminase CECR1: COCMIDRAFT_104043, COCMIDRAFT_1370.
5. Inosine <=> Hypoxanthine. Inosine + Orthophosphate <=> Hypoxanthine + alpha-D-Ribose 1-phosphate (R01863, EC 2.4.2.1). Catalysed by purine-nucleoside phosphorylase: COCMIDRAFT_85589.
6. Hypoxanthine => Xanthine. Hypoxanthine + NAD+ + H2O <=> Xanthine + NADH + H+ (R01768, EC 1.17.1.4). Catalysed by xanthine dehydrogenase/oxidase: COCMIDRAFT_6414, COCMIDRAFT_82012. Alternatively: Hypoxanthine + Oxygen + H2O <=> Xanthine + Hydrogen peroxide (R01769, EC 1.17.3.2). Catalysed by xanthine dehydrogenase/oxidase: COCMIDRAFT_6414, COCMIDRAFT_82012.
7. Xanthine => Urate. Xanthine + NAD+ + H2O <=> Urate + NADH + H+ (R02103, EC 1.17.1.4). Catalysed by xanthine dehydrogenase/oxidase: COCMIDRAFT_6414, COCMIDRAFT_82012. Alternatively: Xanthine + H2O + Oxygen <=> Urate + Hydrogen peroxide (R02107, EC 1.17.3.2). Catalysed by xanthine dehydrogenase/oxidase: COCMIDRAFT_6414, COCMIDRAFT_82012.

## Reaction sequence 2
1. IMP => N6-(1,2-Dicarboxyethyl)-AMP. GTP + IMP + L-Aspartate <=> GDP + Orthophosphate + N6-(1,2-Dicarboxyethyl)-AMP (R01135, EC 6.3.4.4). Catalysed by adenylosuccinate synthase: COCMIDRAFT_105365.
2. N6-(1,2-Dicarboxyethyl)-AMP => AMP. N6-(1,2-Dicarboxyethyl)-AMP <=> Fumarate + AMP (R01083, EC 4.3.2.2). Catalysed by adenylosuccinate lyase: COCMIDRAFT_99757.
3. AMP <=> ADP. ATP + AMP <=> 2 ADP (R00127, EC 2.7.4.3). Catalysed by adenylate kinase: COCMIDRAFT_30351; adenylate kinase: COCMIDRAFT_3788. Alternatively: Nucleoside triphosphate + AMP <=> NDP + ADP (R00333, EC 2.7.4.10). Catalysed by nucleoside-triphosphate--adenylate kinase: COCMIDRAFT_80531.
4. ADP <=> ATP. ATP + NDP <=> ADP + Nucleoside triphosphate (R00331, EC 2.7.4.6). Catalysed by nucleoside-diphosphate kinase: COCMIDRAFT_4174.

## Reaction sequence 3
1. IMP => Xanthosine 5'-phosphate. IMP + NAD+ + H2O <=> Xanthosine 5'-phosphate + NADH + H+ (R01130, EC 1.1.1.205). Catalysed by IMP dehydrogenase: COCMIDRAFT_21964.
2. Xanthosine 5'-phosphate => GMP. ATP + Xanthosine 5'-phosphate + Ammonia <=> AMP + Diphosphate + GMP (R01230, EC 6.3.5.2). Catalysed by GMP synthase (glutamine-hydrolysing): COCMIDRAFT_27646. Alternatively: ATP + Xanthosine 5'-phosphate + L-Glutamine + H2O <=> AMP + Diphosphate + GMP + L-Glutamate (R01231, EC 6.3.5.2). Catalysed by GMP synthase (glutamine-hydrolysing): COCMIDRAFT_27646.
3. GMP <=> GDP. ATP + GMP <=> ADP + GDP (R00332, EC 2.7.4.8). Catalysed by guanylate kinase: COCMIDRAFT_96876.
4. GDP <=> GTP. ATP + GDP <=> ADP + GTP (R00330, EC 2.7.4.6). Catalysed by nucleoside-diphosphate kinase: COCMIDRAFT_4174.

## Reaction sequence 4
1. GMP => Guanosine. GMP + H2O <=> Guanosine + Orthophosphate (R01227, EC 3.1.3.5). Catalysed by 5'/3'-nucleotidase: COCMIDRAFT_103915.
2. Guanosine <=> Guanine. Guanosine + Orthophosphate <=> Guanine + alpha-D-Ribose 1-phosphate (R02147, EC 2.4.2.1). Catalysed by purine-nucleoside phosphorylase: COCMIDRAFT_85589.
3. Guanine => Xanthine. Guanine + H2O <=> Xanthine + Ammonia (R01676, EC 3.5.4.3). Catalysed by guanine deaminase: COCMIDRAFT_35307.
4. Xanthine => Urate. Reaction R02103 (COCMIDRAFT_6414, COCMIDRAFT_82012), as in step 7 of reaction sequence 1. Alternatively: Reaction R02107 (COCMIDRAFT_6414, COCMIDRAFT_82012), as in step 7 of reaction sequence 1.

## Reaction sequence 5
1. ADP => dADP. dADP + Thioredoxin disulfide + H2O <=> Thioredoxin + ADP (R02017, EC 1.17.4.1). Catalysed by ribonucleoside-diphosphate reductase subunit M1: COCMIDRAFT_6805; ribonucleoside-diphosphate reductase subunit M2: COCMIDRAFT_93373.
2. dADP <=> dATP. ATP + dADP <=> ADP + dATP (R01137, EC 2.7.4.6). Catalysed by nucleoside-diphosphate kinase: COCMIDRAFT_4174.
3. New starting compound: GDP => dGDP. dGDP + Thioredoxin disulfide + H2O <=> GDP + Thioredoxin (R02019, EC 1.17.4.1). Catalysed by ribonucleoside-diphosphate reductase subunit M1: COCMIDRAFT_6805; ribonucleoside-diphosphate reductase subunit M2: COCMIDRAFT_93373.
4. dGDP <=> dGTP. ATP + dGDP <=> ADP + dGTP (R01857, EC 2.7.4.6). Catalysed by nucleoside-diphosphate kinase: COCMIDRAFT_4174.
5. New starting compound: CDP => dCDP. dCDP + Thioredoxin disulfide + H2O <=> Thioredoxin + CDP (R02024, EC 1.17.4.1). Catalysed by ribonucleoside-diphosphate reductase subunit M1: COCMIDRAFT_6805; ribonucleoside-diphosphate reductase subunit M2: COCMIDRAFT_93373.
6. dCDP => dCTP. ATP + dCDP <=> ADP + dCTP (R02326, EC 2.7.4.6). Catalysed by nucleoside-diphosphate kinase: COCMIDRAFT_4174.
7. New starting compound: UDP => dUDP. dUDP + Thioredoxin disulfide + H2O <=> Thioredoxin + UDP (R02018, EC 1.17.4.1). Catalysed by ribonucleoside-diphosphate reductase subunit M1: COCMIDRAFT_6805; ribonucleoside-diphosphate reductase subunit M2: COCMIDRAFT_93373.
8. dUDP => dUTP. ATP + dUDP <=> ADP + dUTP (R02331, EC 2.7.4.6). Catalysed by nucleoside-diphosphate kinase: COCMIDRAFT_4174.

## Reaction sequence 6 (genes listed for only part of it)
1. 5-Phospho-alpha-D-ribose 1-diphosphate + L-Glutamine => 5-Phosphoribosylamine. 5-Phosphoribosylamine + Diphosphate + L-Glutamate <=> L-Glutamine + 5-Phospho-alpha-D-ribose 1-diphosphate + H2O (R01072, EC 2.4.2.14). Catalysed by amidophosphoribosyltransferase: COCMIDRAFT_82004.
2. 5-Phosphoribosylamine => 5'-Phosphoribosylglycinamide. Reaction R04144. No gene is listed for this step.
3. 5'-Phosphoribosylglycinamide => 5'-Phosphoribosyl-N-formylglycinamide. 10-Formyltetrahydrofolate + 5'-Phosphoribosylglycinamide <=> Tetrahydrofolate + 5'-Phosphoribosyl-N-formylglycinamide (R04325, EC 2.1.2.2). Catalysed by phosphoribosylglycinamide formyltransferase: COCMIDRAFT_29958.
4. 5'-Phosphoribosyl-N-formylglycinamide => 2-(Formamido)-N1-(5'-phosphoribosyl)acetamidine. ATP + 5'-Phosphoribosyl-N-formylglycinamide + L-Glutamine + H2O <=> ADP + Orthophosphate + 2-(Formamido)-N1-(5'-phosphoribosyl)acetamidine + L-Glutamate (R04463, EC 6.3.5.3). Catalysed by phosphoribosylformylglycinamidine synthase: COCMIDRAFT_37390.
5. 2-(Formamido)-N1-(5'-phosphoribosyl)acetamidine => Aminoimidazole ribotide. Reaction R04208. No gene is listed for this step.
6. Aminoimidazole ribotide => 5-Carboxyamino-1-(5-phospho-D-ribosyl)imidazole. Reaction R07404. No gene is listed for this step.
7. 5-Carboxyamino-1-(5-phospho-D-ribosyl)imidazole <=> 1-(5-Phospho-D-ribosyl)-5-amino-4-imidazolecarboxylate. Reaction R07405. No gene is listed for this step.
* Alternative to steps 6-7: Aminoimidazole ribotide <=> 1-(5-Phospho-D-ribosyl)-5-amino-4-imidazolecarboxylate. 1-(5-Phospho-D-ribosyl)-5-amino-4-imidazolecarboxylate <=> Aminoimidazole ribotide + CO2 (R04209, EC 4.1.1.21). Catalysed by phosphoribosylaminoimidazole carboxylase: COCMIDRAFT_28685.
8. 1-(5-Phospho-D-ribosyl)-5-amino-4-imidazolecarboxylate <=> 1-(5'-Phosphoribosyl)-5-amino-4-(N-succinocarboxamide)-imidazole. ATP + 1-(5-Phospho-D-ribosyl)-5-amino-4-imidazolecarboxylate + L-Aspartate <=> ADP + Orthophosphate + 1-(5'-Phosphoribosyl)-5-amino-4-(N-succinocarboxamide)-imidazole (R04591, EC 6.3.2.6). Catalysed by phosphoribosylaminoimidazole-succinocarboxamide synthase: COCMIDRAFT_89337.
9. 1-(5'-Phosphoribosyl)-5-amino-4-(N-succinocarboxamide)-imidazole <=> 1-(5'-Phosphoribosyl)-5-amino-4-imidazolecarboxamide. 1-(5'-Phosphoribosyl)-5-amino-4-(N-succinocarboxamide)-imidazole <=> Fumarate + 1-(5'-Phosphoribosyl)-5-amino-4-imidazolecarboxamide (R04559, EC 4.3.2.2). Catalysed by adenylosuccinate lyase: COCMIDRAFT_99757.
10. 1-(5'-Phosphoribosyl)-5-amino-4-imidazolecarboxamide => 1-(5'-Phosphoribosyl)-5-formamido-4-imidazolecarboxamide. 10-Formyltetrahydrofolate + 1-(5'-Phosphoribosyl)-5-amino-4-imidazolecarboxamide <=> Tetrahydrofolate + 1-(5'-Phosphoribosyl)-5-formamido-4-imidazolecarboxamide (R04560, EC 2.1.2.3). Catalysed by phosphoribosylaminoimidazolecarboxamide formyltransferase / IMP cyclohydrolase: COCMIDRAFT_30354.
11. 1-(5'-Phosphoribosyl)-5-formamido-4-imidazolecarboxamide <=> IMP. IMP + H2O <=> 1-(5'-Phosphoribosyl)-5-formamido-4-imidazolecarboxamide (R01127, EC 3.5.4.10). Catalysed by phosphoribosylaminoimidazolecarboxamide formyltransferase / IMP cyclohydrolase: COCMIDRAFT_30354.

## Reaction sequence 7 (genes listed for only part of it)
1. Xanthine => Urate. Reaction R02103 (COCMIDRAFT_6414, COCMIDRAFT_82012), as in step 7 of reaction sequence 1. Alternatively: Reaction R02107 (COCMIDRAFT_6414, COCMIDRAFT_82012), as in step 7 of reaction sequence 1.
2. Urate => 5-Hydroxyisourate. Urate + Oxygen + H2O <=> 5-Hydroxyisourate + Hydrogen peroxide (R02106, EC 1.7.3.3). Catalysed by urate oxidase: COCMIDRAFT_82479.
3. 5-Hydroxyisourate => 5-Hydroxy-2-oxo-4-ureido-2,5-dihydro-1H-imidazole-5-carboxylate. 5-Hydroxyisourate + H2O <=> 5-Hydroxy-2-oxo-4-ureido-2,5-dihydro-1H-imidazole-5-carboxylate (R06601, EC 3.5.2.17). Catalysed by 5-hydroxyisourate hydrolase: COCMIDRAFT_100343.
4. 5-Hydroxy-2-oxo-4-ureido-2,5-dihydro-1H-imidazole-5-carboxylate => (S)-Allantoin. Reaction R06604. No gene is listed for this step.
5. (S)-Allantoin <=> Allantoate. (S)-Allantoin + H2O <=> Allantoate (R02425, EC 3.5.2.5). Catalysed by allantoinase: COCMIDRAFT_88589.
6. Allantoate <=> Urea. Allantoate + H2O <=> (S)-Ureidoglycolate + Urea (R02422, EC 3.5.3.4). Catalysed by allantoicase: COCMIDRAFT_79326.

## Further reactions
* D-Ribose 5-phosphate => 5-Phospho-alpha-D-ribose 1-diphosphate. ATP + D-Ribose 5-phosphate <=> AMP + 5-Phospho-alpha-D-ribose 1-diphosphate (R01049, EC 2.7.6.1). Catalysed by ribose-phosphate pyrophosphokinase: COCMIDRAFT_100286, COCMIDRAFT_103313, COCMIDRAFT_8071.
* 1-(5'-Phosphoribosyl)-5-amino-4-imidazolecarboxamide <=> 5-Amino-4-imidazolecarboxyamide. 1-(5'-Phosphoribosyl)-5-amino-4-imidazolecarboxamide + Diphosphate <=> 5-Amino-4-imidazolecarboxyamide + 5-Phospho-alpha-D-ribose 1-diphosphate (R04378, EC 2.4.2.7). Catalysed by adenine phosphoribosyltransferase: COCMIDRAFT_81227.
* Adenine <=> Deoxyadenosine. Deoxyadenosine + Orthophosphate <=> Adenine + 2-Deoxy-D-ribose 1-phosphate (R02557, EC 2.4.2.1). Catalysed by purine-nucleoside phosphorylase: COCMIDRAFT_85589.
* dAMP <=> dADP. ATP + dAMP <=> ADP + dADP (R01547, EC 2.7.4.3). Catalysed by adenylate kinase: COCMIDRAFT_30351; adenylate kinase: COCMIDRAFT_3788.
* dAMP <=> Deoxyadenosine. dAMP + H2O <=> Deoxyadenosine + Orthophosphate (R02088, EC 3.1.3.5, 3.1.3.89). Catalysed by 5'/3'-nucleotidase: COCMIDRAFT_103915; 5'-deoxynucleotidase: COCMIDRAFT_80517.
* Deoxyadenosine => Deoxyinosine. Deoxyadenosine + H2O <=> Deoxyinosine + Ammonia (R02556, EC 3.5.4.4). Catalysed by adenosine deaminase CECR1: COCMIDRAFT_104043, COCMIDRAFT_1370.
* Deoxyinosine <=> Hypoxanthine. Deoxyinosine + Orthophosphate <=> Hypoxanthine + 2-Deoxy-D-ribose 1-phosphate (R02748, EC 2.4.2.1). Catalysed by purine-nucleoside phosphorylase: COCMIDRAFT_85589.
* Adenine => 8-Hydroxyadenine. Adenine + NAD+ + H2O <=> 8-Hydroxyadenine + NADH + H+ (R12987, EC 1.17.1.4). Catalysed by xanthine dehydrogenase/oxidase: COCMIDRAFT_6414, COCMIDRAFT_82012.
* 8-Hydroxyadenine => 2,8-Dihydroxyadenine. 8-Hydroxyadenine + NAD+ + H2O <=> 2,8-Dihydroxyadenine + NADH + H+ (R12988, EC 1.17.1.4). Catalysed by xanthine dehydrogenase/oxidase: COCMIDRAFT_6414, COCMIDRAFT_82012.
* 8-Hydroxyadenine => 2,8-Dihydroxyadenine. 8-Hydroxyadenine + H2O + Oxygen <=> 2,8-Dihydroxyadenine + Hydrogen peroxide (R12990, EC 1.17.3.2). Catalysed by xanthine dehydrogenase/oxidase: COCMIDRAFT_6414, COCMIDRAFT_82012.
* Adenine => 8-Hydroxyadenine. Adenine + H2O + Oxygen <=> 8-Hydroxyadenine + Hydrogen peroxide (R12989, EC 1.17.3.2). Catalysed by xanthine dehydrogenase/oxidase: COCMIDRAFT_6414, COCMIDRAFT_82012.
* AMP <=> Adenine. AMP + Diphosphate <=> Adenine + 5-Phospho-alpha-D-ribose 1-diphosphate (R00190, EC 2.4.2.7). Catalysed by adenine phosphoribosyltransferase: COCMIDRAFT_81227.
* Adenosine <=> AMP. ATP + Adenosine <=> ADP + AMP (R00185, EC 2.7.1.20). Catalysed by adenosine kinase: COCMIDRAFT_107304.
* Adenosine <=> Adenine. Adenosine + Orthophosphate <=> Adenine + alpha-D-Ribose 1-phosphate (R01561, EC 2.4.2.1). Catalysed by purine-nucleoside phosphorylase: COCMIDRAFT_85589.
* Xanthosine 5'-phosphate => Xanthosine. Xanthosine 5'-phosphate + H2O <=> Xanthosine + Orthophosphate (R02719, EC 3.1.3.5). Catalysed by 5'/3'-nucleotidase: COCMIDRAFT_103915.
* Xanthosine <=> Xanthine. Xanthosine + Orthophosphate <=> Xanthine + alpha-D-Ribose 1-phosphate (R02297, EC 2.4.2.1). Catalysed by purine-nucleoside phosphorylase: COCMIDRAFT_85589.
* (S)-Ureidoglycolate <=> Urea + Glyoxylate. (S)-Ureidoglycolate <=> Glyoxylate + Urea (R00776, EC 4.3.2.3). Catalysed by ureidoglycolate lyase: COCMIDRAFT_30448.
* Urea => HCO3- + Ammonia. Urea + 2 H2O <=> HCO3- + 2 Ammonia (R13420, EC 3.5.1.5). Catalysed by urease: COCMIDRAFT_94493.
* ADP => AMP. ADP + H2O <=> AMP + Orthophosphate (R00122, EC 3.6.1.5). Catalysed by Golgi apyrase: COCMIDRAFT_558.
* ADP => P1,P4-Bis(5'-adenosyl)tetraphosphate. ADP + ATP <=> Orthophosphate + P1,P4-Bis(5'-adenosyl)tetraphosphate (R00126, EC 2.7.7.53). Catalysed by sulfate adenylyltransferase (ADP) / ATP adenylyltransferase: COCMIDRAFT_36223.
* ATP => ADP. ATP + H2O <=> ADP + Orthophosphate (R00086, EC 3.6.1.5). Catalysed by Golgi apyrase: COCMIDRAFT_558.
* ATP => 3',5'-Cyclic AMP. ATP <=> 3',5'-Cyclic AMP + Diphosphate (R00089, EC 4.6.1.1). Catalysed by adenylate cyclase: COCMIDRAFT_7883.
* GDP => GMP. GDP + H2O <=> GMP + Orthophosphate (R00328, EC 3.6.1.5). Catalysed by Golgi apyrase: COCMIDRAFT_558.
* dGTP => dGMP. dGTP + H2O <=> dGMP + Diphosphate (R01855, EC 3.6.1.-). Catalysed by XTP/dITP diphosphohydrolase: COCMIDRAFT_24847.
* dGMP <=> Deoxyguanosine. dGMP + H2O <=> Deoxyguanosine + Orthophosphate (R01968, EC 3.1.3.5, 3.1.3.89). Catalysed by 5'/3'-nucleotidase: COCMIDRAFT_103915; 5'-deoxynucleotidase: COCMIDRAFT_80517.
* dGMP <=> dGDP. ATP + dGMP <=> ADP + dGDP (R02090, EC 2.7.4.8). Catalysed by guanylate kinase: COCMIDRAFT_96876.
* N6-Succino-2-amino-2'-deoxyadenylate => dZMP. N6-Succino-2-amino-2'-deoxyadenylate <=> dZMP + Fumarate (R12851, EC 4.3.2.2). Catalysed by adenylosuccinate lyase: COCMIDRAFT_99757.
* dZMP => dZDP. dZMP + ATP <=> dZDP + ADP (R12852, EC 2.7.4.8). Catalysed by guanylate kinase: COCMIDRAFT_96876.
* dZDP => dZTP. dZDP + ATP <=> dZTP + ADP (R12853, EC 2.7.4.6). Catalysed by nucleoside-diphosphate kinase: COCMIDRAFT_4174.
* Deoxyguanosine <=> Guanine. Deoxyguanosine + Orthophosphate <=> Guanine + 2-Deoxy-D-ribose 1-phosphate (R01969, EC 2.4.2.1). Catalysed by purine-nucleoside phosphorylase: COCMIDRAFT_85589.
* GTP => GDP. GTP + H2O <=> GDP + Orthophosphate (R00335, EC 3.6.1.5). Catalysed by Golgi apyrase: COCMIDRAFT_558.
* Guanosine 3'-diphosphate 5'-triphosphate <=> Guanosine 3',5'-bis(diphosphate). Guanosine 3'-diphosphate 5'-triphosphate + H2O <=> Guanosine 3',5'-bis(diphosphate) + Orthophosphate (R03409, EC 3.6.1.11). Catalysed by exopolyphosphatase: COCMIDRAFT_3385, COCMIDRAFT_91271.
* GTP => 3',5'-Cyclic GMP. GTP <=> 3',5'-Cyclic GMP + Diphosphate (R00434, EC 4.6.1.1). Catalysed by adenylate cyclase: COCMIDRAFT_7883.
* P1,P3-Bis(5'-adenosyl) triphosphate => ADP. P1,P3-Bis(5'-adenosyl) triphosphate + H2O <=> ADP + AMP (R00187, EC 3.6.1.29). Catalysed by bis(5'-adenosyl)-triphosphatase: COCMIDRAFT_111247.
* ITP => IDP. ITP + H2O <=> IDP + Orthophosphate (R00719, EC 3.6.1.5). Catalysed by Golgi apyrase: COCMIDRAFT_558.
* IDP <=> ITP. ATP + IDP <=> ADP + ITP (R00722, EC 2.7.4.6). Catalysed by nucleoside-diphosphate kinase: COCMIDRAFT_4174.
* ITP => IMP. ITP + H2O <=> IMP + Diphosphate (R00720, EC 3.6.1.66). Catalysed by XTP/dITP diphosphohydrolase: COCMIDRAFT_24847.
* IDP => IMP. IDP + H2O <=> IMP + Orthophosphate (R00961, EC 3.6.1.5). Catalysed by Golgi apyrase: COCMIDRAFT_558.
* ADP-ribose => D-Ribose 5-phosphate. ADP-ribose + H2O <=> AMP + D-Ribose 5-phosphate (R01054, EC 3.6.1.13, 3.6.1.-). Catalysed by ADP-ribose diphosphatase: COCMIDRAFT_35813, COCMIDRAFT_96520.
* ADP-ribose => alpha-D-Ribose 1-phosphate. ADP-ribose + H2O <=> alpha-D-Ribose 1-phosphate + AMP (R01885, EC 3.6.1.21). Catalysed by ADP-sugar diphosphatase: COCMIDRAFT_88101.
* alpha-D-Ribose 1-phosphate <=> D-Ribose 5-phosphate (R01057, EC 5.4.2.2). Catalysed by phosphoglucomutase: COCMIDRAFT_31473, COCMIDRAFT_90248.
* XTP => Xanthosine 5'-phosphate. XTP + H2O <=> Xanthosine 5'-phosphate + Diphosphate (R02720, EC 3.6.1.66). Catalysed by XTP/dITP diphosphohydrolase: COCMIDRAFT_24847.
* dIDP <=> dITP. ATP + dIDP <=> ADP + dITP (R03530, EC 2.7.4.6). Catalysed by nucleoside-diphosphate kinase: COCMIDRAFT_4174.
* dITP => 2'-Deoxyinosine 5'-phosphate. dITP + H2O <=> 2'-Deoxyinosine 5'-phosphate + Diphosphate (R03531, EC 3.6.1.66). Catalysed by XTP/dITP diphosphohydrolase: COCMIDRAFT_24847.
* 3'-AMP => Adenosine. 3'-AMP + H2O <=> Adenosine + Orthophosphate (R01562, EC 3.1.3.6). Catalysed by 5'/3'-nucleotidase: COCMIDRAFT_103915.
* Guanosine 3'-phosphate => Guanosine. Guanosine 3'-phosphate + H2O <=> Guanosine + Orthophosphate (R02148, EC 3.1.3.6). Catalysed by 5'/3'-nucleotidase: COCMIDRAFT_103915.
* Sulfate => Adenylyl sulfate. ATP + Sulfate <=> Diphosphate + Adenylyl sulfate (R00529, EC 2.7.7.4). Catalysed by sulfate adenylyltransferase: COCMIDRAFT_34634.
* Adenylyl sulfate => 3'-Phosphoadenylyl sulfate. ATP + Adenylyl sulfate <=> ADP + 3'-Phosphoadenylyl sulfate (R00509, EC 2.7.1.25). Catalysed by adenylylsulfate kinase: COCMIDRAFT_22251.
* Adenylyl sulfate => P1,P4-Bis(5'-adenosyl)tetraphosphate. Adenylyl sulfate + ATP <=> Sulfate + P1,P4-Bis(5'-adenosyl)tetraphosphate (R01618, EC 2.7.7.53). Catalysed by sulfate adenylyltransferase (ADP) / ATP adenylyltransferase: COCMIDRAFT_36223.

## Compounds on the reference map, across all species
ATP; ADP; CO2; Ammonia; AMP; GDP; Glycine; DNA; GTP; RNA; Glyoxylate; 3'-Phosphoadenylyl sulfate; Adenosine 3',5'-bisphosphate; Sulfate; L-Glutamine; ITP; Urea; IDP; D-Ribose 5-phosphate; 5-Phospho-alpha-D-ribose 1-diphosphate; IMP; dATP; GMP; Adenine; Carbamoyl phosphate; dADP; Oxalate; Adenosine; Adenylyl sulfate; Guanine; Hypoxanthine; dGTP; HCO3-; Inosine; ADP-ribose; Deoxyguanosine; dAMP; dGDP; dGMP; Urate; Xanthine; Guanosine; Allantoate; Deoxyadenosine; 3',5'-Cyclic AMP; (S)-Ureidoglycolate; alpha-D-Ribose 1-phosphate; Xanthosine 5'-phosphate; XTP; Oxalureate; 3',5'-Cyclic GMP; Guanosine 3',5'-bis(diphosphate); P1,P4-Bis(5'-adenosyl)tetraphosphate; P1,P4-Bis(5'-guanosyl) tetraphosphate; dIDP; dITP; 3'-AMP; Oxamate; Xanthosine; (S)-Ureidoglycine; (R)(-)-Allantoin; (S)-Allantoin; 2',3'-Cyclic AMP; N-Formiminoglycine; 5-Phosphoribosylamine; Aminoimidazole ribotide; Adenosine tetraphosphate; Inosine 5'-tetraphosphate; N6-(1,2-Dicarboxyethyl)-AMP; 5'-Phosphoribosylglycinamide; 5-Amino-4-imidazolecarboxyamide; 5'-Phosphoribosyl-N-formylglycinamide; P1,P4-Bis(5'-xanthosyl) tetraphosphate; Guanosine 3'-diphosphate 5'-triphosphate; 2-(Formamido)-N1-(5'-phosphoribosyl)acetamidine; 1-(5'-Phosphoribosyl)-5-amino-4-imidazolecarboxamide; 1-(5'-Phosphoribosyl)-5-formamido-4-imidazolecarboxamide; 1-(5-Phospho-D-ribosyl)-5-amino-4-imidazolecarboxylate; 1-(5'-Phosphoribosyl)-5-amino-4-(N-succinocarboxamide)-imidazole; 5-Aminoimidazole; Deoxyinosine; Urate-3-ribonucleoside; 5-Ureido-4-imidazole carboxylate; 5-Amino-4-imidazole carboxylate; Acetyl adenylate; Guanosine 3'-phosphate; 2',3'-Cyclic GMP; Imidazolone; 2'-Deoxyinosine 5'-phosphate; P1,P3-Bis(5'-adenosyl) triphosphate; 5'-Benzoylphosphoadenosine; 5'-Butyrylphosphoinosine; 5-Hydroxyisourate; 5-Hydroxy-2-oxo-4-ureido-2,5-dihydro-1H-imidazole-5-carboxylate; 5-Carboxyamino-1-(5-phospho-D-ribosyl)imidazole; N6-Succino-2-amino-2'-deoxyadenylate; dZMP; dZDP; dZTP; 8-Hydroxyadenine; 2,8-Dihydroxyadenine

The pathway described above: Purine metabolism - Bipolaris oryzae
KEGG pathway bor00230
Class: Metabolism > Nucleotide metabolism

## Modules complete in this genome
* Adenine ribonucleotide biosynthesis, IMP => ADP,ATP (M00049)
* Guanine ribonucleotide biosynthesis, IMP => GDP,GTP (M00050)
* Deoxyribonucleotide biosynthesis, ADP/GDP/CDP/UDP => dATP/dGTP/dCTP/dUTP (M00053)
* PRPP biosynthesis, ribose-5P => PRPP (M00005)
* Guanine ribonucleotide degradation, GMP => Urate (M00959)
* Adenine ribonucleotide degradation, AMP => Urate (M00958)

## Related pathways
* Pentose phosphate pathway; Arginine biosynthesis; Alanine, aspartate and glutamate metabolism; Glycine, serine and threonine metabolism; Histidine metabolism; Glyoxylate and dicarboxylate metabolism; Thiamine metabolism; Riboflavin metabolism; Folate biosynthesis
